Organism: Macaca mulatta

Ligands in cell-cell communication lists:
TNFSF13B: listed by ConnectomeDB2025; inferred from the human pair; PMID 11509692, 12721620

Receptor: TNFRSF13C